Naphthalene degradation in Polaromonas sp. JS666
Subsystem of KBase model GCF_000013865.1, a genome-scale metabolic model of Polaromonas sp. JS666. It holds 3 reactions and 1 gene.
The model file names no subsystems; reactions are grouped by the subsystem or pathway that their identifiers have in BiGG, VMH, KEGG or MetaCyc, so a group may be only a fragment of its pathway.

reaction | equation | compartment | EC | gene rule | PMID
salicylate,NADH:oxygen oxidoreductase (1-hydroxylating,decarboxylating) | NADH + O2 + 2 H+ + 3-Methylsalicylate -> H2O + NAD + CO2 + 3-Methylcatechol | cytosol | 1.14.13.1 | BPRO_RS10945 | -
salicylate,NADH:oxygen oxidoreductase (1-hydroxylating,decarboxylating) | NADH + O2 + 2 H+ + m-Cresotic acid -> H2O + NAD + CO2 + 4-Methylcatechol | cytosol | 1.14.13.1 | BPRO_RS10945 | -
salicylate,NADH:oxygen oxidoreductase (1-hydroxylating,decarboxylating) | NADH + O2 + 2 H+ + 4-Hydroxymethylsalicylate -> H2O + NAD + CO2 + 4-Hydroxymethylcatechol | cytosol | 1.14.13.1 | BPRO_RS10945 | -